Organism: Selaginella moellendorffii
Source: MapMan bin assignment (PLAZA 5.0)

Genes assigned to this bin (1):
- SMO331G0055

MapMan bin: Protein biosynthesis > mRNA quality control > NGD No-Go Decay > Ribosome-associated Quality Control (RQC) complex > component RQC1
Identifier: 17.3.3.2.2
Parent bin: Protein biosynthesis > mRNA quality control > NGD No-Go Decay > Ribosome-associated Quality Control (RQC) complex
